RNA processing > RNA surveillance > exosome complex > EXO9 core complex > component RRP45
Eragrostis curvula, MapMan bin assignment (PLAZA 5.0)

Identifier: 16.4.1.1.5
Parent bin: RNA processing > RNA surveillance > exosome complex > EXO9 core complex

Genes assigned to this bin (3):
- EJB05_21334
- EJB05_21355
- EJB05_49150
